Organism: Tolumonas auensis DSM 9187. Proteins placed by automatic annotation (unreviewed entries).

Sub-pathway: KDO(2)-lipid A from CMP-3-deoxy-D-manno-octulosonate and lipid IV(A)
Step 3 of 4: Kdo2-lipid IVA acyltransferase (EC 2.3.1.241). Genes: lpxL (Tola_0383, C4L9B3)
  an alpha-Kdo-(2->4)-alpha-Kdo-(2->6)-lipid IVA + a fatty acyl-[ACP] = an alpha-Kdo-(2->4)-alpha-Kdo-(2->6)-(acyl)-lipid IVA + holo-[ACP] [RHEA:69396]
Step 4 of 4: acyl-Kdo2-lipid IVA acyltransferase (EC 2.3.1.243). Genes: lpxM (Tola_2206, C4L8F9)
  an alpha-Kdo-(2->4)-alpha-Kdo-(2->6)-(acyl)-lipid IVA + a fatty acyl-[ACP] = an alpha-Kdo-(2->4)-alpha-Kdo-(2->6)-lipid A + holo-[ACP] [RHEA:69400]

Pathway: KDO(2)-lipid A biosynthesis (glycolipid biosynthesis) in Tolumonas auensis DSM 9187.
